Pathway: Butanoate metabolism - Hominenteromicrobium mulieris
KEGG pathway hmb00650
Organism: Hominenteromicrobium mulieris (Prokaryotes > Bacteria > Clostridia > Hominenteromicrobium)
The steps and any description are KEGG's general ones. This genome's genes are matched to them by orthology.
Only part of this genome's gene assignments is listed here.
Class: Metabolism > Carbohydrate metabolism

Reactions
* Pyruvate => Acetyl-CoA. Acetyl-CoA + Formate <=> CoA + Pyruvate (R00212, EC 2.3.1.54). Catalysed by formate C-acetyltransferase: pflB (ACI0CA_13615).
* Pyruvate => (S)-2-Acetolactate. (S)-2-Acetolactate + CO2 <=> 2 Pyruvate (R00226, EC 2.2.1.6). Catalysed by acetolactate synthase I/II/III large subunit: ilvB (ACI0CA_04015); acetolactate synthase I/III small subunit: ilvN (ACI0CA_04020).
* Pyruvate => Acetyl-CoA. 2 Reduced ferredoxin + Acetyl-CoA + CO2 + 2 H+ <=> 2 Oxidized ferredoxin + Pyruvate + CoA (R01196, EC 1.2.7.1, 1.2.7.11). Catalysed by 2-oxoglutarate/2-oxoacid ferredoxin oxidoreductase subunit beta: ACI0CA_12710; pyruvate-ferredoxin/flavodoxin oxidoreductase: nifJ (ACI0CA_13185).
* Glutaconyl-1-CoA => Crotonoyl-CoA. Glutaconyl-1-CoA <=> Crotonoyl-CoA + CO2 (R03028, EC 1.3.8.6, 7.2.4.5). Catalysed by carboxybiotin decarboxylase: ACI0CA_09770.
